Organism: Mucilaginibacter achroorhodeus. Proteins placed by automatic annotation (unreviewed entries).

Member: tRNA (guanine(46)-N(7))-methyltransferase (EC 2.1.1.33). Genes: trmB (FPZ42_17360, A0A563U061)
  guanosine(46) in tRNA + S-adenosyl-L-methionine = N(7)-methylguanosine(46) in tRNA + S-adenosyl-L-homocysteine [RHEA:42708]

Pathway: N(7)-methylguanine-tRNA biosynthesis (trna modification) in Mucilaginibacter achroorhodeus.
